Photosynthesis > photorespiration > glycine decarboxylase complex > lipoamide-containing component H-protein
Fragaria vesca, MapMan bin assignment (PLAZA 5.0)

Identifier: 1.3.4.4
Parent bin: Photosynthesis > photorespiration > glycine decarboxylase complex

Genes assigned to this bin (4):
FvH4_2g15370, FvH4_3g12351, FvH4_5g21610, FvH4_6g39570
